EMBL GEMs Kroppenstedtia eburnea DSM 45196: Glycolysis / Gluconeogenesis
Organism: Kroppenstedtia eburnea DSM 45196
19 reactions and 21 genes.
The model file names no subsystems; reactions are grouped by the subsystem or pathway that their identifiers have in BiGG, VMH, KEGG or MetaCyc, so a group may be only a fragment of its pathway.

reaction | equation | compartment | EC | gene rule | PMID
ALCD2y: Alcohol dehydrogenase (ethanol, NADP) | Ethanol + NADP+ ⇌ Acetaldehyde + H+ + NADPH | cytosol | 1.1.1.1, 1.1.1.184, 1.1.1.2 | WP_076524636.1 | -
ENO: Enolase | D-Glycerate 2-phosphate ⇌ H2O + Phosphoenolpyruvate | cytosol | 4.2.1.11 | WP_009710287.1 | -
PYK: Pyruvate kinase | ADP + H+ + Phosphoenolpyruvate → ATP + Pyruvate | cytosol | 2.7.1.40 | WP_076525117.1 | -
PDH: Pyruvate dehydrogenase | CoA + NAD+ + Pyruvate → Acetyl-CoA + CO2 + NADH | cytosol | 2.3.1.12 | (WP_009711219.1 and WP_009711220.1 and WP_009711221.1) or (WP_009711218.1 and WP_009711219.1 and WP_009711220.1 and WP_009711221.1) | -
POR_syn: Pyruvate-ferredoxin oxidoreductase | CoA + Pyruvate + 2 Oxidized ferredoxin → Acetyl-CoA + CO2 + H+ + 2 Reduced ferredoxin | cytosol | 1.2.7.1, 1.2.7.11 | - | -
PPS: Phosphoenolpyruvate synthase | ATP + H2O + Pyruvate → AMP + 2 H+ + Phosphoenolpyruvate + Phosphate | cytosol | 2.7.9.2 | WP_076522936.1 or WP_076524334.1 | -
GCCc: Glycine-cleavage complex | NAD+ + Dihydrolipolprotein → H+ + NADH + Lipoylprotein | cytosol | 1.8.1.4 | WP_009711221.1 | -
HEX1: Hexokinase (D-glucose:ATP) | ATP + D-Glucose → ADP + D-Glucose 6-phosphate + H+ | cytosol | 2.7.1.2 | WP_040387485.1 or WP_076523295.1 | -
PGI: Glucose-6-phosphate isomerase | D-Glucose 6-phosphate ⇌ D-Fructose 6-phosphate | cytosol | 5.3.1.9 | WP_076523305.1 | -
PFK: Phosphofructokinase | ATP + D-Fructose 6-phosphate → ADP + D-Fructose 1,6-bisphosphate + H+ | cytosol | 2.7.1.11 | WP_009711997.1 | -
FBA: Fructose-bisphosphate aldolase | D-Fructose 1,6-bisphosphate ⇌ Dihydroxyacetone phosphate + Glyceraldehyde 3-phosphate | cytosol | 4.1.2.13 | WP_076523727.1 | -
TPI: Triose-phosphate isomerase | Dihydroxyacetone phosphate ⇌ Glyceraldehyde 3-phosphate | cytosol | 5.3.1.1 | WP_009710289.1 | -
GAPD: Glyceraldehyde-3-phosphate dehydrogenase | Glyceraldehyde 3-phosphate + NAD+ + Phosphate ⇌ 3-Phospho-D-glyceroyl phosphate + H+ + NADH | cytosol | 1.2.1.59 | WP_076523884.1 | -
GAPDi_nadp: Glyceraldehyde-3-phosphate dehydrogenase (NAD(P)+) (phosphorylating) | 3-Phospho-D-glyceroyl phosphate + H+ + NADPH → Glyceraldehyde 3-phosphate + NADP+ + Phosphate | cytosol | 1.2.1.59 | WP_009712037.1 | -
FBP: Fructose-bisphosphatase | D-Fructose 1,6-bisphosphate + H2O → D-Fructose 6-phosphate + Phosphate | cytosol | 3.1.3.11 | WP_076523733.1 | -
PGM: Phosphoglycerate mutase | D-Glycerate 2-phosphate ⇌ 3-Phospho-D-glycerate | cytosol | 5.4.2.12 | WP_076523977.1 or WP_076525874.1 | -
GLCP: Glycogen phosphorylase | Glycogen + Phosphate → D-Glucose 1-phosphate | cytosol | - | - | -
GLGC: Glucose-1-phosphate adenylyltransferase | ATP + D-Glucose 1-phosphate + H+ → ADPglucose + Diphosphate | cytosol | 2.7.7.27 | - | -
GLCS1: Glycogen synthase (ADPGlc) | ADPglucose → ADP + Glycogen + H+ | cytosol | 2.4.1.21 | WP_076522904.1 | -